L-methionine biosynthesis via de novo pathway in Canicola haemoglobinophilus

Class: Amino-acid biosynthesis. Proteins placed by automatic annotation (unreviewed entries).

Sub-pathway: L-homoserine from L-aspartate
Step 1 of 3: aspartate kinase (EC 2.7.2.4). Genes: lysC (NCTC1659_02407, A0A1V4B0B4)
  L-aspartate + ATP = 4-phospho-L-aspartate + ADP [RHEA:23776]
Step 1 of 3: aspartate kinase (EC 2.7.2.4); homoserine dehydrogenase (EC 1.1.1.3). Genes: thrA (NCTC1659_02162, A0A1V4B0K8)
  L-aspartate + ATP = 4-phospho-L-aspartate + ADP [RHEA:23776]
  L-homoserine + NAD(+) = L-aspartate 4-semialdehyde + NADH + H(+) [RHEA:15757]
  L-homoserine + NADP(+) = L-aspartate 4-semialdehyde + NADPH + H(+) [RHEA:15761]
Step 2 of 3: aspartate-semialdehyde dehydrogenase (EC 1.2.1.11). Genes: asd (NCTC1659_01239, A0A1V4B2L0)
  L-aspartate 4-semialdehyde + phosphate + NADP(+) = 4-phospho-L-aspartate + NADPH + H(+) [RHEA:24284]

Sub-pathway: L-methionine from L-homocysteine (MetE route)
Step 1 of 1: 5-methyltetrahydropteroyltriglutamate--homocysteine S-methyltransferase (EC 2.1.1.14). Genes: metE (NCTC1659_01799, A0A1V4B3V0)
  5-methyltetrahydropteroyltri-L-glutamate + L-homocysteine = tetrahydropteroyltri-L-glutamate + L-methionine [RHEA:21196]

Sub-pathway: L-methionine from L-homocysteine (MetH route)
Step 1 of 1: methionine synthase (EC 2.1.1.13). Genes: metH_3 (NCTC1659_00032, A0A377HR69)
  (6S)-5-methyl-5,6,7,8-tetrahydrofolate + L-homocysteine = (6S)-5,6,7,8-tetrahydrofolate + L-methionine [RHEA:11172]

Sub-pathway: O-acetyl-L-homoserine from L-homoserine
Step 1 of 1: homoserine O-acetyltransferase (EC 2.3.1.31). Genes: metX (NCTC1659_01518, A0A1V4AZV9)
  L-homoserine + acetyl-CoA = O-acetyl-L-homoserine + CoA [RHEA:13701]
